A KEGG organism pathway
Organism: Marvinbryantia formatexigens (Prokaryotes > Bacteria > Clostridia > Marvinbryantia)
Derived from the reference map by orthology, which does not show that the pathway is active here.
Only part of this genome's gene assignments is listed here.

Interactions and regulation (reference wiring, genes placed by orthology):
- Potassium cation activates NQ534_04275 [kdpD]/NQ534_04295 [kdpD].
- Bacitracin is linked to NQ534_19335 [braD] (relation type not given).

Genes:
- NQ534_04040: NAD-dependent malic enzyme [K00027; EC 1.1.1.38]
- kdpA (NQ534_04310): potassium-transporting ATPase potassium-binding subunit [K01546]
- kdpB (NQ534_04305): potassium-transporting ATPase subunit KdpB [K01547; EC 7.2.2.6]
- kdpC (NQ534_04300): potassium-transporting ATPase KdpC subunit [K01548]
- NQ534_08205: glutamine synthetase III [K01915; EC 6.3.1.2]
- NQ534_09395: glutamine synthetase III [K01915; EC 6.3.1.2]
- glnA (NQ534_16130): type I glutamate--ammonia ligase [K01915; EC 6.3.1.2]
- NQ534_10670: substrate-binding domain-containing protein [K02040]
- NQ534_11095: ATPase, T2SS\/T4P\/T4SS family [K02283; EC 7.4.2.8]
- dnaA (NQ534_09780): chromosomal replication initiator protein [K02313]
- NQ534_04275: sensor histidine kinase KdpD [K07646; EC 2.7.13.3]
- NQ534_04295: DUF4118 domain-containing protein [K07646; EC 2.7.13.3]
- spo0A (NQ534_02675): two-component system, response regulator, stage 0 sporulation protein A [K07699]
- NQ534_05425: TRAP transporter substrate-binding protein [K11688]
- NQ534_12205: TRAP transporter substrate-binding protein [K11688]
- NQ534_17135: C4-dicarboxylate TRAP transporter substrate-binding protein [K11688]
- NQ534_05430: TRAP transporter small permease [K11689]
- NQ534_12210: TRAP transporter small permease [K11689]
- NQ534_17140: TRAP transporter small permease [K11689]
- NQ534_05435: TRAP transporter large permease [K11690]
- NQ534_12215: TRAP transporter large permease [K11690]
- NQ534_17145: TRAP transporter large permease [K11690]
- NQ534_04115: response regulator transcription factor [K18344]
- vanR (NQ534_06785): two-component system, OmpR family, response regulator VanR [K18349]
- vanR (NQ534_07970): two-component system, OmpR family, response regulator VanR [K18349]
- NQ534_03315: HAMP domain-containing histidine kinase [K18940; EC 2.7.13.3]
- NQ534_19335: ABC transporter ATP-binding protein [K19083]
- NQ534_18590: low molecular weight phosphotyrosine protein phosphatase [K25307; EC 3.1.3.48]

This pathway is Two-component system - Marvinbryantia formatexigens.
KEGG pathway mfor02020
Class: Environmental Information Processing > Signal transduction

Two-component signal transduction systems enable bacteria to sense, respond, and adapt to changes in their environment or in their intracellular state. Each two-component system consists of a sensor protein-histidine kinase (HK) and a response regulator (RR). In the prototypical two-component pathway, the sensor HK phosphorylates its own conserved His residue in response to a signal(s) in the environment. Subsequently, the phosphoryl group of HK is transferred onto a specific Asp residue on the RR. The activated RR can then effect changes in cellular physiology, often by regulating gene expression. Two-component pathways thus often enable cells to sense and respond to stimuli by inducing changes in transcription.
